# Cell wall organisation > sporopollenin > biosynthesis > transcriptional regulator (MS1)

Organism: Oryza sativa ssp. indica
Source: MapMan bin assignment (PLAZA 5.0)

Genes assigned to this bin (1):
- OsR498G0917576300.01

Identifier: 21.8.1.1
Parent bin: Cell wall organisation > sporopollenin > biosynthesis
